Roseitalea-porphyridii (paromita98/RECONSTRUCTION-OF-GENOME-SCALE-METABOLIC-MODEL): UDP-alpha-D-galactose biosynthesis
Organism: Roseitalea porphyridii
3 reactions and 2 genes.

1. UDPglucose 4-epimerase, EC 5.1.3.2
   UDP-glucose <-> UDP-galactose  (cytosol)
   Genes: NZ_CP036532_1_3078305_3079312

2. UDP-N-acetyl-D-glucosamine 4-epimerase, EC 5.1.3.7
   UDP-N-acetylglucosamine <-> UDP-N-acetyl-D-galactosamine  (cytosol)
   Genes: NZ_CP036532_1_3078305_3079306

3. dTDPglucose 4-epimerase, EC 5.1.3.2
   dTDPglucose <-> dTDP-galactose  (cytosol)
   Genes: NZ_CP036532_1_3078305_3079312

Genes: NZ_CP036532_1_3078305_3079312, NZ_CP036532_1_3078305_3079306